Target: NAGK
Organism: Homo sapiens
Evidence: text mining, prediction, high-throughput screens or automatic expansion of pathway diagrams; not curated as such by hand
Identifier: Q9UJ70
Protein name: N-acetyl-D-glucosamine kinase

Text-mined or predicted regulation:
Transcription factors without a cited paper, each regulates transcription of NAGK: BRF2 [ReMap, DoRothEA confidence D]; CTCF, E2F4, ETS1, GATA3, HNF4A, MITF, TFAP2C [PAZAR, DoRothEA confidence D]; E2F1 [RegNetwork, TRED, DoRothEA confidence D]; E2F6, NRF1 [ENCODE-proximal]; SPI1 [ENCODE-proximal, PAZAR, DoRothEA confidence D]